# Taurine and hypotaurine metabolism - Streptomyces avermitilis
KEGG pathway sma00430
Organism: Streptomyces avermitilis (Prokaryotes > Bacteria > Actinomycetota > Streptomyces)
Projected from a reference pathway through KEGG orthologs, so not all of it need apply to this organism.
Class: Metabolism > Metabolism of other amino acids

[Phosphate acetyltransferase-acetate kinase pathway, acetyl-CoA => acetate (module M00579, complete in this genome)]
Step 1: Acetyl-CoA <=> Acetyl phosphate. Acetyl-CoA + Orthophosphate <=> CoA + Acetyl phosphate (R00230, EC 2.3.1.8). Catalysed by phosphate acetyltransferase: pta (SAVERM_2823).
Step 2: Acetyl phosphate <=> Acetate. ATP + Acetate <=> ADP + Acetyl phosphate (R00315, EC 2.7.2.1). Catalysed by acetate kinase: ackA (SAVERM_2824).

[Further reactions]
L-Cysteate => Taurine. L-Cysteate <=> Taurine + CO2 (R01682, EC 4.1.1.15). Catalysed by glutamate decarboxylase: gadB1 (SAVERM_3601), gadB2 (SAVERM_4655).
2-Oxoglutarate + Taurine => L-Glutamate + Sulfoacetaldehyde. Taurine + 2-Oxoglutarate <=> Sulfoacetaldehyde + L-Glutamate (R01684, EC 2.6.1.55). Catalysed by taurine---2-oxoglutarate transaminase: SAVERM_4551.
L-Glutamate => 2-Oxoglutarate. L-Glutamate + NAD+ + H2O <=> 2-Oxoglutarate + Ammonia + NADH + H+ (R00243, EC 1.4.1.2). Catalysed by glutamate dehydrogenase: gdhA1 (SAVERM_5075).
Taurine => 5-L-Glutamyl-taurine. (5-L-Glutamyl)-peptide + Taurine <=> Peptide + 5-L-Glutamyl-taurine (R01687, EC 2.3.2.2). Catalysed by gamma-glutamyltranspeptidase / glutathione hydrolase: ggt1 (SAVERM_1938), ggt2 (SAVERM_1957).
L-Alanine <=> Pyruvate. L-Alanine + NAD+ + H2O <=> Pyruvate + Ammonia + NADH + H+ (R00396, EC 1.4.1.1). Catalysed by alanine dehydrogenase: ald (SAVERM_6507).
3-Sulfino-L-alanine => Hypotaurine. 3-Sulfino-L-alanine <=> Hypotaurine + CO2 (R02466, EC 4.1.1.15). Catalysed by glutamate decarboxylase: gadB1, gadB2.

[Compounds on the reference map, across all species]
Pyruvate; Acetyl-CoA; L-Glutamate; 2-Oxoglutarate; Acetate; L-Alanine; Acetaldehyde; Sulfite; L-Cysteine; Acetyl phosphate; Taurine; L-Cysteate; Hypotaurine; Sulfoacetaldehyde; 3-Sulfino-L-alanine; Cysteamine; Taurocyamine; N-Phosphotaurocyamine; Taurocholate; 2-Hydroxyethanesulfonate; 5-L-Glutamyl-taurine; Aminoacetaldehyde; Sulfoacetate; Sulfoacetyl-CoA

[Modules complete in this genome]
Phosphate acetyltransferase-acetate kinase pathway, acetyl-CoA => acetate (M00579)

[Related pathways]
Cysteine and methionine metabolism; Cyanoamino acid metabolism; Glutathione metabolism; Pyruvate metabolism; Sulfur metabolism
